Peroxisomal fatty acid beta-oxidation in Rozella allomycis CSF55

Class: Lipid metabolism. Proteins placed by automatic annotation (unreviewed entries).

Member: acyl-CoA oxidase (EC 1.3.3.6). Genes: O9G_004540 (A0A075ASI1), O9G_005163 (A0A075AZH9), O9G_004502 (A0A075B1A8)
  a 2,3-saturated acyl-CoA + O2 = a (2E)-enoyl-CoA + H2O2 [RHEA:38959]
